Acyl chain remodelling of PI

Organism: Rattus norvegicus
Source: Reactome R-RNO-1482922; GO: phosphatidylinositol acyl-chain remodeling (GO:0036149)

Inferred computationally, by protein orthology, from the curated human pathway; names of forms and residue numbers follow that pathway's proteins.

Parent pathway: Glycerophospholipid biosynthesis

References, PMID: 18772128, 20705608, 18094042, 12359733

Steps, following the curated links (steps without a link are placed after those that make their inputs), forming a cycle whose starting point here is arbitrary:

Step 1. 1-acyl LPI is acylated to PI by MBOAT7
1-acyl LPI [endoplasmic reticulum membrane] + acyl-CoA [cytosol] -> PI [endoplasmic reticulum membrane] + CoA-SH [cytosol]
Catalysed by: MBOAT7 [endoplasmic reticulum membrane], 1-acylglycerol-3-phosphate O-acyltransferase activity (EC 2.3.1.51)
Where:
  1-acyl LPI = 1-acyl-sn-glycero-3-phospho-D-myo-inositol
  PI = 1-phosphatidyl-1D-myo-inositol(1-)
  CoA-SH = coenzyme A(4-)
References, PMID: 18772128, 18094042
Leads to: step 2, step 4, step 5
Leads on, in another pathway, to: PC is exchanged with PI by PITPNB (in PI and PC transport between ER and Golgi membranes); PI is phosphorylated to PI4P by PI4KA/2B at the ER membrane (in Synthesis of PIPs at the ER membrane)

Step 2. PI is hydrolyzed to 2-acyl LPI by PLA2[13]
PI [endoplasmic reticulum membrane] + H2O [cytosol] -> 2-acyl LPI [endoplasmic reticulum membrane] + LCFA(-) [endoplasmic reticulum membrane]
Catalysed by: PLA2(13) [cytosol], glycerophospholipid phospholipase A1 activity (EC 3.1.1.32)
Where:
  2-acyl LPI = 2-acyl-sn-glycero-3-phospho-D-myo-inositol
  LCFA(-) = long-chain fatty acid anion
  PLA2(13) = any of Pla2g4d, Pla2g4e
References, PMID: 20705608
Follows, from another pathway: CDP-DAG is converted to PI by CDIPT (in Synthesis of PI); PI4P is dephosphorylated to PI by SACM1L at the ER membrane (in Synthesis of PIPs at the ER membrane)
Leads to: step 3

Step 3. 2-acyl LPI is acylated to PI by MBOAT7
2-acyl LPI [endoplasmic reticulum membrane] + acyl-CoA [cytosol] -> PI [endoplasmic reticulum membrane] + CoA-SH [cytosol]
Catalysed by: MBOAT7 [endoplasmic reticulum membrane], 2-acylglycerol-3-phosphate O-acyltransferase activity (EC 2.3.1.52)
References, PMID: 18772128, 18094042
Leads to: step 2, step 4, step 5
Leads on, in another pathway, to: PC is exchanged with PI by PITPNB (in PI and PC transport between ER and Golgi membranes); PI is phosphorylated to PI4P by PI4KA/2B at the ER membrane (in Synthesis of PIPs at the ER membrane)

Step 4. PI is hydrolyzed to 1-acyl LPI by PLA2[11]
PI [endoplasmic reticulum membrane] + H2O [cytosol] -> LCFA(-) [endoplasmic reticulum membrane] + 1-acyl LPI [endoplasmic reticulum membrane]
Catalysed by: PLA2(11) [cytosol], A2-type glycerophospholipase activity (EC 3.1.1.4)
Where:
  PLA2(11) = any of PLA2G4A:Ca2+, Pla2g4d, Pla2g4f, Plaat3, PLBD1
  PLA2G4A:Ca2+ = complex of 2 Ca2+, Pla2g4a
References, PMID: 20705608, 19019078, 18614531
Follows, from another pathway: CDP-DAG is converted to PI by CDIPT (in Synthesis of PI); PI4P is dephosphorylated to PI by SACM1L at the ER membrane (in Synthesis of PIPs at the ER membrane)
Leads to: step 1

Step 5. PI is hydrolyzed to 1-acyl LPI by PLA2[12]
PI [endoplasmic reticulum membrane] + H2O [cytosol] -> LCFA(-) [endoplasmic reticulum membrane] + 1-acyl LPI [endoplasmic reticulum membrane]
Catalysed by: PLA2(12) [endoplasmic reticulum membrane], A2-type glycerophospholipase activity (EC 3.1.1.4)
Where:
  PLA2(12) = any of Pla2g4c, PLA2G2A:Ca2+
  PLA2G2A:Ca2+ = complex of Ca2+, Pla2g2a
References, PMID: 20705608, 12359733
Follows, from another pathway: CDP-DAG is converted to PI by CDIPT (in Synthesis of PI); PI4P is dephosphorylated to PI by SACM1L at the ER membrane (in Synthesis of PIPs at the ER membrane)
Leads to: step 1

Step 6. PI is hydrolyzed to 1-acyl LPI by PLA2[15]
PI [plasma membrane] + H2O [extracellular region] -> 1-acyl LPI [plasma membrane] + LCFA(-) [plasma membrane]
Catalysed by: PLA2(15) [extracellular region], A2-type glycerophospholipase activity (EC 3.1.1.4)
Inhibited by: PLA2R1(21-?) [extracellular region]
Where:
  PLA2(15) = any of PLA2G1B:Ca2+, PLA2G2A:Ca2+, PLA2G2D:Ca2+, PLA2G2F:Ca2+, PLA2G5:Ca2+, PLA2G10:Ca2+, PLA2G12A:Ca2+
  PLA2G1B:Ca2+ = complex of Pla2g1b, Ca2+
  PLA2G2D:Ca2+ = complex of Ca2+, Pla2g2d
  PLA2G2F:Ca2+ = complex of Ca2+, Pla2g2f
  PLA2G5:Ca2+ = complex of Ca2+, PLA2G5
  PLA2G10:Ca2+ = complex of Ca2+, Pla2g10
  PLA2G12A:Ca2+ = complex of Pla2g12a, Ca2+
References, PMID: 10455175, 2925608, 11112443, 11830583, 12161451, 12359733, 10681567, 11031251, 7060561, 9188469, 12522102, 8300559
Follows, from another pathway: PI3P is dephosphorylated to PI by SYNJ/MTMs at the plasma membrane (in Synthesis of PIPs at the plasma membrane); PI4P is dephosphorylated to PI by SYNJ at the plasma membrane (in Synthesis of PIPs at the plasma membrane)

Members (16): Mboat7, Pla2g10, Pla2g12a, Pla2g1b, Pla2g2a, Pla2g2d, Pla2g2f, Pla2g4a, Pla2g4c, Pla2g4d, Pla2g4e, Pla2g4f, Pla2g5, Pla2r1, Plaat3, Plbd1